Pathway: Two-component system - Lacticaseibacillus paracasei BL23
KEGG pathway lcb02020
Organism: Lacticaseibacillus paracasei BL23 (Prokaryotes > Bacteria > Bacilli > Lacticaseibacillus)
Derived from the reference map by orthology, which does not show that the pathway is active here.
Class: Environmental Information Processing > Signal transduction

Interactions and regulation (reference wiring, genes placed by orthology)
  Orthophosphate is linked to hpk2 (relation type not given).
  hpk2 activates rrp2 by phosphorylation.
  Bacitracin/Ramoplanin A2/Vancomycin is linked to LCABL_18840 [liaS] (relation type not given).
  LCABL_18840 [liaS] activates LCABL_18830 [liaR] by phosphorylation.
  LCABL_18830 [liaR] induces expression of LCABL_18840 [liaS] and LCABL_18830 [liaR].
  hpk6 activates rrp6 by phosphorylation.
  hpk3 activates rrp3 by phosphorylation.
  Bacitracin is linked to the complex of LCABL_16400 [braE] + LCABL_16410 [braD] (relation type not given).
  ciaH inhibits llrF.
  llrF induces expression of llrF and ciaH.
  hpk5 activates rrp5 by phosphorylation.
  resE activates spaR by phosphorylation.
  spaR induces expression of resE and spaR.
  LCABL_16400 [braE] activates hk07/hpk1.
  hk07/hpk1 activates rrp1/LCABL_16430 [braR] by phosphorylation.
  rrp1/LCABL_16430 [braR] induces expression of LCABL_16410 [braD], LCABL_16400 [braE], LCABL_19590 [bceA] and yvcS.

Genes
  hpk2 (LCABL_10490): Sensor protein (Fragment) [K07636; EC 2.7.13.3]
  rrp2 (LCABL_10480): Putative response regulator [K07658]
  pstS (LCABL_10500): Phosphate ABC transporter, substrate-binding lipoprotein [K02040]
  pstF (LCABL_15130): Phosphate ABC transporter, substrate binding protein [K02040]
  htrA (LCABL_30080): Periplasmic trypsin-like serine protease, HtrA/DegQ family [K04771; EC 3.4.21.107]
  hpk3 (LCABL_30120): Sensor protein [K07652; EC 2.7.13.3]
  rrp3 (LCABL_30130): Putative response regulator [K07668]
  dnaA (LCABL_00010): Chromosomal replication initiator protein dnaA [K02313]
  LCABL_19590: ABC transporter related [K11631]
  yvcS (LCABL_19580): Putative uncharacterized protein yvcS (YvcS protein) [K11632]
  LCABL_16400: Putative uncharacterized protein [K19084]
  LCABL_16410: ABC transporter related [K19083]
  hk07 (LCABL_16420): Sensor histidine kinase (Homolog to HK01Spn & Sth) [K19081; EC 2.7.13.3]
  hpk1 (LCABL_19610): Sensor protein [K19081; EC 2.7.13.3]
  LCABL_16430: Response regulator receiver:Transcriptional regulatory protein-like [K19082]
  rrp1 (LCABL_19600): Putative response regulator [K19082]
  dltA (LCABL_08550): D-alanine--poly(phosphoribitol) ligase subunit 1 (D-alanine-activating enzyme) (DAE) (D-alanine-D-alanyl carrier protein ligase) (DCL) [K03367; EC 6.1.1.13]
  dltB (LCABL_08560): Putative transmembrane protein [K03739]
  dltC (LCABL_08570): D-alanine--poly(phosphoribitol) ligase subunit 2 (D-alanyl carrier protein) (DCP) [K14188; EC 6.1.1.13]
  dltD (LCABL_08580): DltD [K03740]
  LCABL_24490: Lysyl-tRNA synthetase (Class II) [K14205; EC 2.3.2.3]
  ciaH (LCABL_07770): Sensor protein [K14982; EC 2.7.13.3]
  llrF (LCABL_07760): Two-component system regulator [K14983]
  hpk5 (LCABL_18970): Sensor protein [K18940; EC 2.7.13.3]
  rrp5 (LCABL_18980): Response regulator [K18941]
  resE (LCABL_05270): Sensor protein [K20487; EC 2.7.13.3]
  spaR (LCABL_05260): Putative lantibiotic resistance two-component response regulator [K20488]
  citC (LCABL_20840): [citrate (Pro-3S)-lyase] ligase (Citrate lyase synthetase) [K01910; EC 6.2.1.22]
  citD (LCABL_20830): Citrate lyase acyl carrier protein (Citrate lyase gamma chain) [K01646]
  citE (LCABL_20820): Citrate lyase, beta subunit [K01644; EC 4.1.3.34]
  citF (LCABL_20810): Putative citrate lyase alpha subunit (EC 4.1.3.6) [K01643; EC 2.8.3.10]
  citX (LCABL_20800): Apo-citrate lyase phosphoribosyl-dephospho-CoA transferase [K05964; EC 2.7.7.61]
  citG (LCABL_20760): Triphosphoribosyl-dephospho-coenzymeA synthase [K05966; EC 2.4.2.52]
  mae (LCABL_30690): Malate oxidoreductase [K00027; EC 1.1.1.38]
  malP (LCABL_30700): Malate-sodium symport [K11616]
  pltR (LCABL_25620): Response regulator [K07707]
  oxlT (LCABL_06870): Oxalate/Formate Antiporter [K08177]
  hpk6 (LCABL_14440): Histidine protein kinase; sensor protein [K07778; EC 2.7.13.3]
  rrp6 (LCABL_14430): Response regulator [K07693]
  LCABL_18840: ATP-binding region, ATPase-like:Histidine kinase, dimerisation and phosphoacceptor region [K11617; EC 2.7.13.3]
  LCABL_18830: Regulatory protein, LuxR:Response regulator receiver [K11618]
  LCABL_18850: Predicted membrane protein [K11622]
  glnA (LCABL_05060): Glutamine synthetase (Glutamate--ammonia ligase) (GS) [K01915; EC 6.3.1.2]
  glnA (LCABL_18680): Glutamine synthetase [K01915; EC 6.3.1.2]
  thlA (LCABL_20050): Acetyl-CoA acetyltransferase (Acetoacetyl-CoA thiolase) [K00626; EC 2.3.1.9]
  rpoN (LCABL_03900): Sigma 54 transcription factor [K03092]
  cydA (LCABL_00140): Cytochrome bd-I ubiquinol oxidase subunit I [K00425; EC 7.1.1.7]
  cydA (LCABL_23860): Cytochrome D ubiquinol oxidase subunit I [K00425; EC 7.1.1.7]
  cydB (LCABL_00150): Cytochrome d ubiquinol oxidase, subunit II [K00426; EC 7.1.1.7]
  cydB (LCABL_23850): Cytochrome D ubiquinol oxidase, subunit II [K00426; EC 7.1.1.7]
